# Cell cycle organisation > organelle division > plastid division > regulatory protein (GC1/SulA)

Organism: Zea mays
Source: MapMan bin assignment (PLAZA 5.0)

Genes assigned to this bin (1):
- LOC100383043 (uncharacterized LOC100383043)

Identifier: 13.6.1.5
Parent bin: Cell cycle organisation > organelle division > plastid division
